Organism: Aspergillus mulundensis. Proteins placed by automatic annotation (unreviewed entries).

Sub-pathway: 2-oxobutanoate from L-threonine
Step 1 of 1: threonine ammonia-lyase (EC 4.3.1.19). Genes: DSM5745_01210 (A0A3D8T7A6)
  L-threonine = 2-oxobutanoate + NH4(+) [RHEA:22108]

Sub-pathway: L-isoleucine from 2-oxobutanoate
Step 1 of 4: acetolactate synthase (EC 2.2.1.6). Genes: DSM5745_03037 (A0A3D8SJ79)
  2 pyruvate + H(+) = (2S)-2-acetolactate + CO2 [RHEA:25249]
Step 2 of 4: ketol-acid reductoisomerase (NADP(+)) (EC 1.1.1.86); ketol-acid reductoisomerase [NAD(P)(+)] (EC 1.1.1.383). Genes: DSM5745_09234 (A0A3D8R095)
  (2R)-2,3-dihydroxy-3-methylbutanoate + NADP(+) = (2S)-2-acetolactate + NADPH + H(+) [RHEA:22068]
  (2R,3R)-2,3-dihydroxy-3-methylpentanoate + NADP(+) = (S)-2-ethyl-2-hydroxy-3-oxobutanoate + NADPH + H(+) [RHEA:13493]
Step 3 of 4: dihydroxy-acid dehydratase (EC 4.2.1.9). Genes: DSM5745_02045 (A0A3D8SVF0), DSM5745_00886 (A0A3D8T4X2)
  (2R)-2,3-dihydroxy-3-methylbutanoate = 3-methyl-2-oxobutanoate + H2O [RHEA:24809]
  (2R,3R)-2,3-dihydroxy-3-methylpentanoate = (S)-3-methyl-2-oxopentanoate + H2O [RHEA:27694]

Not placed at a step:
Other members. Genes: DSM5745_11567 (A0A3D8Q5G3)

Pathway: L-isoleucine biosynthesis (amino-acid biosynthesis) in Aspergillus mulundensis.
